Thiamine diphosphate biosynthesis in Bacillus coahuilensis p1.1.43

Class: Cofactor biosynthesis. Proteins placed by automatic annotation (unreviewed entries).

Sub-pathway: thiamine phosphate from 4-amino-2-methyl-5-diphosphomethylpyrimidine and 4-methyl-5-(2-phosphoethyl)-thiazole
Step 1 of 1: thiamine phosphate synthase (EC 2.5.1.3). Genes: thiE (Q75_06865, A0A147K9D0)
  4-methyl-5-(2-phosphooxyethyl)-thiazole + 4-amino-2-methyl-5-(diphosphooxymethyl)pyrimidine + H(+) = thiamine phosphate + diphosphate [RHEA:22328]
  2-[(2R,5Z)-2-carboxy-4-methylthiazol-5(2H)-ylidene]ethyl phosphate + 4-amino-2-methyl-5-(diphosphooxymethyl)pyrimidine + 2 H(+) = thiamine phosphate + CO2 + diphosphate [RHEA:47844]
  2-(2-carboxy-4-methylthiazol-5-yl)ethyl phosphate + 4-amino-2-methyl-5-(diphosphooxymethyl)pyrimidine + 2 H(+) = thiamine phosphate + CO2 + diphosphate [RHEA:47848]

Not placed at a step:
Member: glycine oxidase (EC 1.4.3.19). Genes: Q75_06840 (A0A147K985)
  glycine + O2 + H2O = glyoxylate + H2O2 + NH4(+) [RHEA:11532]
Member: tRNA uracil 4-sulfurtransferase (EC 2.8.1.4). Genes: thiI (Q75_11665, A0A147K6K2)
  [ThiI sulfur-carrier protein]-S-sulfanyl-L-cysteine + a uridine in tRNA + 2 reduced [2Fe-2S]-[ferredoxin] + ATP + H(+) = [ThiI sulfur-carrier protein]-L-cysteine + a 4-thiouridine in tRNA + 2 oxidized [2Fe-2S]-[ferredoxin] + AMP + diphosphate [RHEA:24176]
  [ThiS sulfur-carrier protein]-C-terminal Gly-Gly-AMP + S-sulfanyl-L-cysteinyl-[cysteine desulfurase] + AH2 = [ThiS sulfur-carrier protein]-C-terminal-Gly-aminoethanethioate + L-cysteinyl-[cysteine desulfurase] + A + AMP + 2 H(+) [RHEA:43340]
Member: thiazole synthase (EC 2.8.1.10). Genes: thiG (Q75_06850, A0A147K9A6)
  [ThiS sulfur-carrier protein]-C-terminal-Gly-aminoethanethioate + 2-iminoacetate + 1-deoxy-D-xylulose 5-phosphate = [ThiS sulfur-carrier protein]-C-terminal Gly-Gly + 2-[(2R,5Z)-2-carboxy-4-methylthiazol-5(2H)-ylidene]ethyl phosphate + 2 H2O + H(+) [RHEA:26297]
Member: aminopyrimidine aminohydrolase (EC 3.5.99.2). Genes: Q75_06615 (A0A147K9T4)
  4-amino-5-aminomethyl-2-methylpyrimidine + H2O = 4-amino-5-hydroxymethyl-2-methylpyrimidine + NH4(+) [RHEA:31799]
  thiamine + H2O = 5-(2-hydroxyethyl)-4-methylthiazole + 4-amino-5-hydroxymethyl-2-methylpyrimidine + H(+) [RHEA:17509]
